Organism: Eutrema salsugineum
Source: EsalsugineumCyc enzyme list, placed on PMN pathways by enzyme name (computationally predicted pathway/genome database)

Steps:
1. 2 L-ascorbate + hydrogen peroxide => L-ascorbate + dehydroascorbate + 2 H2O (EC 1.11.1.11; spontaneous)
   enzyme: L-ascorbate peroxidase, encoded by THHALV10008402M.G, THHALV10025686M.G, THHALV10021381M.G, THHALV10028759M.G, THHALV10028739M.G, THHALV10025911M.G, THHALV10018581M.G, THHALV10025942M.G, THHALV10022797M.G, THHALV10023023M.G
2. dehydroascorbate + H2O + H+ => dehydroascorbate (bicyclic form) (spontaneous)
3. dehydroascorbate (bicyclic form) => 2,3-didehydro-L-gulonate + H+ (spontaneous)
   follows step 1
4. 2,3-didehydro-L-gulonate => 2-carboxy-L-xylonolactone (spontaneous)
5. 2-carboxy-L-xylonolactone + H2O => 2-carboxy-L-threo-pentonate + H+ (spontaneous)

Genes (10): THHALV10008402M.G, THHALV10025686M.G, THHALV10021381M.G, THHALV10028759M.G, THHALV10028739M.G, THHALV10025911M.G, THHALV10018581M.G, THHALV10025942M.G, THHALV10022797M.G, THHALV10023023M.G

Pathway name: L-ascorbate degradation V

Identifier: PWY-6959
Pathway class: L-Ascorbate Degradation
Evidence in the reference record: computational

Summary (from the reference record of this pathway):
Summary from MetaCyc:

General Background

L-ascorbate, also known as vitamin C, fulfils multiple essential roles in both plants and animals. Being a strong reducing agent, it functions as an antioxidant and a redox buffer. It is also a cofactor for several enzymes, which are involved in many important pathways, including collagen hydroxylation, carnitine biosynthesis, norepinephrine biosynthesis, and hormone and tyrosine metabolism. In plants L-ascorbate is also implicated in defense against pathogens and in control of plant growth and development. A significant proportion of a plant’s ascorbate is found in the apoplast (the aqueous solution permeating the cell walls) [PMID 15608627].

Under aerobic conditions L-ascorbate is oxidized in cells to dehydroascorbate (via the radical monodehydroascorbate radical), which can be recycled back to ascorbate by the ascorbate glutathione cycle. However, once formed, dehydroascorbate can be further broken down in vivo by irreversible reactions, escaping the ascorbate glutathione cycle.

Several pathways for the irreversible catabolism of ascorbate have been described. Facultatively aerobic bacteria such as Escherichia coli and Klebsiella pneumoniae degrade L-ascorbate by different pathways under aerobic and anaerobic conditions (see L-ascorbate degradation II (bacterial, aerobic) and L-ascorbate degradation I (bacterial, anaerobic)). The anaerobic pathway begins with phosphorylation of ascorbate (mediated by a PTS-type transporter), while the aerobic pathway proceeds via 2,3-didehydro-L-gulonate. Both pathways produce D-xylulose 5-phosphate, a centeral metabolite that is fed into the pentose phosphate pathway [PMID 18708499].

Plants from the Vitaceae family (e.g. grapes) metabolize ascorbate to L-tartrate via the intermediates 2-keto-L-gulonate and L-idonate (see pathway L-ascorbate degradation IV). The tartrate skeleton is derived from carbons 1-4 of L-ascorbate, indicating a cleavage between carbons 4 and 5 [PMID 16567629]. 

The geraniaceous plant Pelargonium crispum metabolizes ascorbate to L-tartrate and oxalate via a different pathway, with L-threonate, rather than L-idonate, as an intermediate (see pathway L-ascorbate degradation III). In this case the tartrate skeleton is derived from carbons 3-6 of L-ascorbate, indicating a cleavage between carbons 2 and 3 [PMID 15862089]. Grapes are also known to accumulate oxalate, and thus may be using both pathways to generate tartrate.

About This Pathway

2,3-didehydro-L-gulonate (DKG) is a well established degradation product of dehydroascorbate (DHA), although the pathway(s) it is involved in are not well characterized. A study of ascorbate degradation by human lens homogenates found that under non-oxidative conditions DHA was hydrolyzed to DKG, which was subsequently converted to oxalate and L-erythrulose [PMID 10727845]. These findings contradicted an earlier study of L-ascorbate degradation into oxalate in several plants, which found that DKG was a very poor substrate for oxalate production (although it is possible that the pathways differ among plants and animals) [PMID 16659288].

This pathway describes the findings of a careful study that evaluated the different chemical reactions involved in DHA catabolism in the plant apoplast [PMID 21846329]. The study determined that DHA is a branch point in ascorbate catabolism - under oxidative conditions it is oxidized to oxalate and its esters (see L-ascorbate degradation III), while under non-oxidative conditions it is hydrolyzed to DKG. The oxidation:hydrolysis ratio is determined by the concentration of reactive oxygen species. 

Under non-enzymatic, non-oxidative conditions, DKG was formed slowly and converted to 2-carboxy-L-xylonolactone, which was reversibly de-lactonized to 2-carboxy-L-threo-pentonate [PMID 21846329]. There was little evidence for enzyme activity in the catabolism of DKG. The presence of either L-ascorbate or hydrogen peroxide supressed the formation of 2-carboxy-L-xylonolactone, suggesting that DKG was diverted under these conditions to competing oxidative pathways.

The fact that the pathway proceeds non-enzymatically suggests that it may occur in the apoplast of most, if not all plants.
